MapMan bin: Amino acid metabolism > biosynthesis > pyruvate family > pyruvate-derived amino acids > leucine > isopropylmalate isomerase heterodimer > small subunit
Species: Pisum sativum
Database: MapMan bin assignment (PLAZA 5.0)
Identifier: 4.1.3.2.5.2.2
Parent bin: Amino acid metabolism > biosynthesis > pyruvate family > pyruvate-derived amino acids > leucine > isopropylmalate isomerase heterodimer

Genes assigned to this bin (1):
- Psat7g255640
